Organism: Pseudomonas tructae. Proteins placed by automatic annotation (unreviewed entries).

Sub-pathway: D-glycero-alpha-D-manno-heptose 7-phosphate and D-glycero-beta-D-manno-heptose 7-phosphate from sedoheptulose 7-phosphate
Step 1 of 1: D-sedoheptulose-7-phosphate isomerase (EC 5.3.1.28). Genes: gmhA (EXN22_22720, A0A411MNF8)
  2 D-sedoheptulose 7-phosphate = D-glycero-alpha-D-manno-heptose 7-phosphate + D-glycero-beta-D-manno-heptose 7-phosphate [RHEA:27489]

Pathway: D-glycero-D-manno-heptose 7-phosphate biosynthesis (carbohydrate biosynthesis) in Pseudomonas tructae.
